S-adenosyl-L-methionine biosynthesis in Natrarchaeobius chitinivorans

Class: Amino-acid biosynthesis. Proteins placed by automatic annotation (unreviewed entries).

Sub-pathway: S-adenosyl-L-methionine from L-methionine
Step 1 of 1: methionine adenosyltransferase (EC 2.5.1.6). Genes: mat (EA473_20205, A0A3N6LTK5)
  L-methionine + ATP + H2O = S-adenosyl-L-methionine + phosphate + diphosphate [RHEA:21080]
